RNA degradation - Schaalia meyeri
KEGG pathway amy03018
Organism: Schaalia meyeri (Prokaryotes > Bacteria > Actinomycetota > Schaalia)
Derived from the reference map by orthology, which does not show that the pathway is active here.
Class: Genetic Information Processing > Folding, sorting and degradation

## Genes
  ADJ76_02285: RNA-binding protein [K08300; EC 3.1.26.12]
  eno (ADJ76_01050): enolase [K01689; EC 4.2.1.11]
  ADJ76_01895: polynucleotide phosphorylase [K00962; EC 2.7.7.8]
  ADJ76_02795: DEAD/DEAH box helicase [K05592; EC 5.6.2.7]
  ADJ76_04230: transcription termination factor Rho [K03628]
  ADJ76_01920: ribonuclease [K12574; EC 3.1.-.-]
  ADJ76_00810: 6-phosphofructokinase [K00850; EC 2.7.1.11]
  dnaK (ADJ76_08855): molecular chaperone DnaK [K04043]
  groEL (ADJ76_00110): molecular chaperone GroEL [K04077; EC 5.6.1.7]
